Target: Tut1
Organism: Mus musculus (translated from human by orthology)
Evidence: text mining, prediction, high-throughput screens or automatic expansion of pathway diagrams; not curated as such by hand
Identifier: Q8R3F9
Protein name: Speckle targeted PIP5K1A-regulated poly(A) polymerase

Text-mined or predicted regulation:
1. E2f4 (Transcription factor E2F4) regulates transcription of Tut1 [HTRIdb, PAZAR, DoRothEA confidence D; PMID 17531812]
2. Transcription factors without a cited paper, each regulates transcription of Tut1: Egr1, Ets1, Fos, Foxp1, Gata2, Gata3, Stat1 [PAZAR, DoRothEA confidence D]; Gabpa, Myc [ENCODE-proximal]